Organism: Populus trichocarpa
Source: PlantGSEA

Genes (3):
- Potri.005G115700
- Potri.007G013000
- Potri.007G013100

Gene set: KEGG_LARGE_SUBUNIT_RIBOSOMAL_PROTEIN_L8E
large subunit ribosomal protein L8e
